Peptidoglycan recycling in Alkalilimnicola ehrlichii MLHE-1

Class: Cell wall biogenesis. Proteins placed by automatic annotation (unreviewed entries).

Member: anhydro-N-acetylmuramic acid kinase (EC 2.7.1.170). Genes: anmK (Mlg_0436, Q0ABJ7)
  1,6-anhydro-N-acetyl-beta-muramate + ATP + H2O = N-acetyl-D-muramate 6-phosphate + ADP + H(+) [RHEA:24952]
Member: UDP-N-acetylmuramate L-alanyl-gamma-D-glutamyl-meso-2,6-diaminoheptanedioate ligase (EC 6.3.2.45). Genes: mpl (Mlg_0604, Q0AB29)
  UDP-N-acetyl-alpha-D-muramate + L-alanyl-gamma-D-glutamyl-meso-2,6-diaminopimelate + ATP = UDP-N-acetyl-alpha-D-muramoyl-L-alanyl-gamma-D-glutamyl-meso-2,6-diaminopimelate + ADP + phosphate + H(+) [RHEA:29563]
